EMBL GEMs Jiangella muralis DSM 45357: Xylan Metabolism
Organism: Jiangella muralis DSM 45357
4 reactions and 1 gene.
The model file names no subsystems; reactions are grouped by the subsystem or pathway that their identifiers have in BiGG, VMH, KEGG or MetaCyc, so a group may be only a fragment of its pathway.

1. Alpha-glucuronidase, de-branching xylan (GLCURS1)
   H2O + Xylan (4 backbone units, 1 glcur side chain) ⇌ D-Glucuronate + Xylotetraose  (cytosol)

2. Exo-xylosidase (XYLOS1)
   3 H2O + Xylotetraose ⇌ 4 D-Xylose  (cytosol)
   Genes: WP_083459973.1

3. Exo-xylosidase (XYLOS2)
   2 H2O + Xylotriose ⇌ 3 D-Xylose  (cytosol)
   Genes: WP_083459973.1

4. Exo-xylosidase (XYLOS3)
   H2O + Xylobiose ⇌ 2 D-Xylose  (cytosol)
   Genes: WP_083459973.1